Lipids in Arenibacter nanhaiticus CGMCC 1 8863
Subsystem of EMBL GEMs Arenibacter nanhaiticus CGMCC 1 8863, a genome-scale metabolic model of Arenibacter nanhaiticus CGMCC 1 8863. It holds 7 reactions and 7 genes.
The model file names no subsystems; reactions are grouped by the subsystem or pathway that their identifiers have in BiGG, VMH, KEGG or MetaCyc, so a group may be only a fragment of its pathway.

1. Acetyl CoA C acyltransferase  decanoyl CoA (ACACT5r_1), EC 2.3.1.16
   Acetyl-CoA + Decanoyl CoA <-> 3-Oxododecanoyl-CoA + CoA  (cytosol)
   Genes: WP_072763678.1

2. Acetyl CoA C acyltransferase  dodecanoyl CoA (ACACT6r_1)
   Acetyl-CoA + Dodecanoyl CoA n C120CoA <-> 3-Oxotetradecanoyl-CoA + CoA  (cytosol)
   Genes: WP_072763678.1

3. Acyl CoA dehydrogenase  2 methylbutnoyl CoA (ACOAD20), EC 1.3.99.2
   O2 + 2 2-Methylbutanoyl-CoA -> 2 H2O + 2 Trans-2-Methylbut-2-enoyl-CoA  (cytosol)
   Genes: WP_072763676.1 or WP_072764732.1

4. Acyl CoA dehydrogenase  decanoyl CoA (ACOAD4_1), EC 1.1.1, 1.3.99.3
   NAD+ + Decanoyl CoA <-> Trans-Dec-2-enoyl-CoA + H+ + NADH  (cytosol)
   Genes: WP_072763823.1

5. Acyl CoA dehydrogenase  dodecanoyl CoA (ACOAD5_1)
   NAD+ + Dodecanoyl CoA n C120CoA <-> H+ + NADH + Trans Dodec 2 enoyl CoA  (cytosol)
   Genes: WP_072763823.1

6. 3 hydroxyacyl CoA dehydrogenase (HACOADr)
   NAD+ + 3-Hydroxy-2-methylpropanoate -> H+ + NADH + S Methylmalonate semialdehyde  (cytosol)
   Genes: WP_072763680.1

7. B-ketoacyl synthetase (n-C14:0) (KAS2), EC 2.3.1.41
   Acetyl-CoA + 17 H+ + 6 Malonyl-CoA + 12 NADPH -> 6 CO2 + 7 CoA + 5 H2O + 12 NADP+ + Tetradecanoate (n-C14:0)  (cytosol)
   Genes: WP_072763332.1 and WP_072763867.1

Genes: WP_072763678.1, WP_072763676.1, WP_072764732.1, WP_072763823.1, WP_072763680.1, WP_072763332.1, WP_072763867.1